Organism: Zea mays
Source: MapMan bin assignment (MapMan store resource 537)

Genes assigned to this bin (3):
- LOC100284240 (dr1-associated corepressor)
- LOC100304013 (repressor protein)
- LOC541965 (CCAAT-HAP5-transcription factor 59)

MapMan bin: RNA biosynthesis > RNA polymerase II-dependent transcription > transcription initiation > TATA box-binding protein (TBP) regulation > NC2 regulator heterodimer > component alpha
Identifier: 15.3.3.6.1.1
Parent bin: RNA biosynthesis > RNA polymerase II-dependent transcription > transcription initiation > TATA box-binding protein (TBP) regulation > NC2 regulator heterodimer
